Chlorophyll degradation in Rhodamnia argentea

Class: Porphyrin-containing compound metabolism. Proteins placed by automatic annotation (unreviewed entries).

Member: chlorophyllase (EC 3.1.1.14). Genes: LOC115745209 (A0A8B8PP33)
  a chlorophyll + H2O = a chlorophyllide + phytol + H(+) [RHEA:19605]
